Organism: Thermoflavimicrobium daqui. Proteins placed by automatic annotation (unreviewed entries).

Sub-pathway: phosphatidylethanolamine from CDP-diacylglycerol
Step 2 of 2: phosphatidylserine decarboxylase (EC 4.1.1.65). Genes: psd (DL897_06520, A0A364K5Z9)
  a 1,2-diacyl-sn-glycero-3-phospho-L-serine + H(+) = a 1,2-diacyl-sn-glycero-3-phosphoethanolamine + CO2 [RHEA:20828]

Pathway: phosphatidylethanolamine biosynthesis (phospholipid metabolism) in Thermoflavimicrobium daqui.
